# Sphingolipid metabolism - Mycolicibacterium madagascariense
KEGG pathway mmag00600
Organism: Mycolicibacterium madagascariense (Prokaryotes > Bacteria > Actinomycetota > Mycolicibacterium)
Derived from the reference map by orthology, which does not show that the pathway is active here.
Class: Metabolism > Lipid metabolism

[Reactions]
  Digalactosylceramide => Galactosylceramide. Digalactosylceramide + H2O <=> Galactosylceramide + D-Galactose (R04019, EC 3.2.1.22). Catalysed by alpha-galactosidase: MMAD_41740, MMAD_16850.
  alpha-D-Galactosyl-(1->4)-beta-D-galactosyl-(1->4)-beta-D-glucosyl-(1<->1)-ceramide => Lactosylceramide. alpha-D-Galactosyl-(1->4)-beta-D-galactosyl-(1->4)-beta-D-glucosyl-(1<->1)-ceramide + H2O <=> D-Galactose + Lactosylceramide (R03618, EC 3.2.1.22). Catalysed by alpha-galactosidase: MMAD_41740, MMAD_16850.
